One subsystem of 10093 (GEMsforTrophicLevels), a genome-scale metabolic model of Mus pahari: 44 reactions and 18 genes.

reaction | equation | compartment | EC | gene rule | PMID
HMR_7501 | chondroitin sulfate A (GalNAc4S-GlcA) proteoglycan + H2O => [protein]-L-serine + chondroitin sulfate A (GalNAc4S-GlcA), free chain | lysosome | - | - | -
HMR_7502 | chondroitin sulfate A (GalNAc4S-GlcA), free chain + H2O => chondroitin sulfate A (GalNAc4S-GlcA), degradation product 1 + H+ + sulfate | lysosome | 3.1.6.12 | Arsb [MGP_PahariEiJ_G0015862] | -
HMR_7504 | chondroitin sulfate A (GalNAc4S-GlcA), degradation product 1 + H2O => chondroitin sulfate A (GalNAc4S-GlcA), degradation product 2 + N-acetylgalactosamine | lysosome | 3.2.1.52 | Hexa [MGP_PahariEiJ_G0015170] or Hexb [MGP_PahariEiJ_G0015890] or Hexd [MGP_PahariEiJ_G0018685] | -
HMR_7505 | chondroitin sulfate A (GalNAc4S-GlcA), degradation product 2 + H2O => chondroitin sulfate A (GalNAc4S-GlcA), degradation product 3 + glucuronate | lysosome | 3.2.1.31 | Gusb [MGP_PahariEiJ_G0024391] or Kl [MGP_PahariEiJ_G0024630] | -
HMR_7506 | chondroitin sulfate A (GalNAc4S-GlcA), degradation product 3 + H2O => chondroitin sulfate A (GalNAc4S-GlcA), degradation product 4 + H+ + sulfate | lysosome | 3.1.6.12 | Arsb [MGP_PahariEiJ_G0015862] | -
HMR_7507 | chondroitin sulfate A (GalNAc4S-GlcA), degradation product 4 + H2O => chondroitin sulfate A (GalNAc4S-GlcA), degradation product 5 + N-acetylgalactosamine | lysosome | 3.2.1.35, 3.2.1.52 | Hexa [MGP_PahariEiJ_G0015170] or Hyal2 [MGP_PahariEiJ_G0015518] or Hyal1 [MGP_PahariEiJ_G0015519] or Hyal3 [MGP_PahariEiJ_G0015521] or Hexb [MGP_PahariEiJ_G0015890] or Hexd [MGP_PahariEiJ_G0018685] or LOC110317392 [MGP_PahariEiJ_G0021903] or LOC110317111 [MGP_PahariEiJ_G0021904] or LOC110317225 [MGP_PahariEiJ_G0021905] | -
HMR_7508 | chondroitin sulfate A (GalNAc4S-GlcA), degradation product 5 + 4 H2O => D-xylose + 2 galactose + glucuronate + H+ + sulfate | lysosome | - | - | -
HMR_7503 | chondroitin sulfate A (GalNAc4S-GlcA), free chain + 2 H2O => chondroitin sulfate A (GalNAc4S-GlcA), degradation product 2 + H+ + N-acetylgalactosamine + sulfate | lysosome | 3.2.1.35, 3.2.1.52 | Hexa [MGP_PahariEiJ_G0015170] or Hyal2 [MGP_PahariEiJ_G0015518] or Hyal1 [MGP_PahariEiJ_G0015519] or Hyal3 [MGP_PahariEiJ_G0015521] or Hexb [MGP_PahariEiJ_G0015890] or Hexd [MGP_PahariEiJ_G0018685] or LOC110317392 [MGP_PahariEiJ_G0021903] or LOC110317111 [MGP_PahariEiJ_G0021904] or LOC110317225 [MGP_PahariEiJ_G0021905] | -
HMR_7513 | chondroitin sulfate B - dermatan sulfate (IdoA2S-GalNAc4S) proteoglycan + H2O => [protein]-L-serine + chondroitin sulfate B - dermatan sulfate (IdoA2S-GalNAc4S), free chain | lysosome | - | - | -
HMR_7514 | chondroitin sulfate B - dermatan sulfate (IdoA2S-GalNAc4S), free chain + H2O => chondroitin sulfate B - dermatan sulfate (IdoA2S-GalNAc4S), degradation product 1 + H+ + sulfate | lysosome | 3.1.6.12 | Arsb [MGP_PahariEiJ_G0015862] | -
HMR_7516 | chondroitin sulfate B - dermatan sulfate (IdoA2S-GalNAc4S), degradation product 1 + H2O => chondroitin sulfate B - dermatan sulfate (IdoA2S-GalNAc4S), degradation product 2 + N-acetylgalactosamine | lysosome | 3.2.1.52 | Hexa [MGP_PahariEiJ_G0015170] or Hexb [MGP_PahariEiJ_G0015890] or Hexd [MGP_PahariEiJ_G0018685] | -
HMR_7517 | chondroitin sulfate B - dermatan sulfate (IdoA2S-GalNAc4S), degradation product 2 + H2O => chondroitin sulfate B - dermatan sulfate (IdoA2S-GalNAc4S), degradation product 3 + H+ + sulfate | lysosome | 3.1.6.13 | Ids [MGP_PahariEiJ_G0031667] | -
HMR_7518 | chondroitin sulfate B - dermatan sulfate (IdoA2S-GalNAc4S), degradation product 3 + H2O => chondroitin sulfate A (GalNAc4S-GlcA), degradation product 3 + L-iduronic acid | lysosome | 3.2.1.76 | Idua [MGP_PahariEiJ_G0017299] | -
HMR_7515 | chondroitin sulfate B - dermatan sulfate (IdoA2S-GalNAc4S), free chain + 2 H2O => chondroitin sulfate B - dermatan sulfate (IdoA2S-GalNAc4S), degradation product 2 + H+ + N-acetylgalactosamine + sulfate | lysosome | 3.2.1.35, 3.2.1.52 | Hexa [MGP_PahariEiJ_G0015170] or Hyal2 [MGP_PahariEiJ_G0015518] or Hyal1 [MGP_PahariEiJ_G0015519] or Hyal3 [MGP_PahariEiJ_G0015521] or Hexb [MGP_PahariEiJ_G0015890] or Hexd [MGP_PahariEiJ_G0018685] or LOC110317392 [MGP_PahariEiJ_G0021903] or LOC110317111 [MGP_PahariEiJ_G0021904] or LOC110317225 [MGP_PahariEiJ_G0021905] | -
HMR_7525 | chondroitin sulfate C (GalNAc6S-GlcA) proteoglycan + H2O => [protein]-L-serine + chondroitin sulfate C (GalNAc6S-GlcA), free chain | lysosome | - | - | -
HMR_7526 | chondroitin sulfate C (GalNAc6S-GlcA), free chain + H2O => chondroitin sulfate C (GalNAc6S-GlcA), degradation product 1 + H+ + sulfate | lysosome | 3.1.6.4, 3.2.1.18, 3.2.1.23, 3.4.16.5 | Glb1 [MGP_PahariEiJ_G0015635] and Neu1 [MGP_PahariEiJ_G0020480] and Galns [MGP_PahariEiJ_G0023266] and Ctsa [MGP_PahariEiJ_G0026115] | -
HMR_7528 | chondroitin sulfate C (GalNAc6S-GlcA), degradation product 1 + H2O => chondroitin sulfate C (GalNAc6S-GlcA), degradation product 2 + N-acetylgalactosamine | lysosome | 3.2.1.52 | Hexa [MGP_PahariEiJ_G0015170] or Hexb [MGP_PahariEiJ_G0015890] or Hexd [MGP_PahariEiJ_G0018685] | -
HMR_7529 | chondroitin sulfate C (GalNAc6S-GlcA), degradation product 2 + H2O => chondroitin sulfate C (GalNAc6S-GlcA), degradation product 3 + glucuronate | lysosome | 3.2.1.31 | Gusb [MGP_PahariEiJ_G0024391] or Kl [MGP_PahariEiJ_G0024630] | -
HMR_7530 | chondroitin sulfate C (GalNAc6S-GlcA), degradation product 3 + H2O => chondroitin sulfate C (GalNAc6S-GlcA), degradation product 4 + H+ + sulfate | lysosome | 3.1.6.4, 3.2.1.18, 3.2.1.23, 3.4.16.5 | Glb1 [MGP_PahariEiJ_G0015635] and Neu1 [MGP_PahariEiJ_G0020480] and Galns [MGP_PahariEiJ_G0023266] and Ctsa [MGP_PahariEiJ_G0026115] | -
HMR_7532 | chondroitin sulfate C (GalNAc6S-GlcA), degradation product 4 + H2O => chondroitin sulfate C (GalNAc6S-GlcA), degradation product 5 + N-acetylgalactosamine | lysosome | 3.2.1.52 | Hexa [MGP_PahariEiJ_G0015170] or Hexb [MGP_PahariEiJ_G0015890] or Hexd [MGP_PahariEiJ_G0018685] | -
HMR_7533 | chondroitin sulfate C (GalNAc6S-GlcA), degradation product 5 + 4 H2O => D-xylose + 2 galactose + glucuronate + H+ + sulfate | lysosome | - | - | -
HMR_7531 | chondroitin sulfate C (GalNAc6S-GlcA), degradation product 3 + 2 H2O => chondroitin sulfate C (GalNAc6S-GlcA), degradation product 5 + H+ + N-acetylgalactosamine + sulfate | lysosome | 3.2.1.52 | Hexa [MGP_PahariEiJ_G0015170] or Hexb [MGP_PahariEiJ_G0015890] or Hexd [MGP_PahariEiJ_G0018685] | -
HMR_7527 | chondroitin sulfate C (GalNAc6S-GlcA), free chain + 2 H2O => chondroitin sulfate C (GalNAc6S-GlcA), degradation product 2 + H+ + N-acetylgalactosamine + sulfate | lysosome | 3.2.1.52 | Hexa [MGP_PahariEiJ_G0015170] or Hexb [MGP_PahariEiJ_G0015890] or Hexd [MGP_PahariEiJ_G0018685] | -
HMR_7541 | chondroitin sulfate D (GlcNAc6S-GlcA2S) proteoglycan + H2O => [protein]-L-serine + chondroitin sulfate D (GlcNAc6S-GlcA2S), free chain | lysosome | - | - | -
HMR_7542 | chondroitin sulfate D (GlcNAc6S-GlcA2S), free chain + H2O => chondroitin sulfate D (GlcNAc6S-GlcA2S), degradation product 1 + H+ + sulfate | lysosome | 3.1.6.4, 3.2.1.18, 3.2.1.23, 3.4.16.5 | Glb1 [MGP_PahariEiJ_G0015635] and Neu1 [MGP_PahariEiJ_G0020480] and Galns [MGP_PahariEiJ_G0023266] and Ctsa [MGP_PahariEiJ_G0026115] | -
HMR_7544 | chondroitin sulfate D (GlcNAc6S-GlcA2S), degradation product 1 + H2O => chondroitin sulfate D (GlcNAc6S-GlcA2S), degradation product 2 + N-acetylgalactosamine | lysosome | 3.2.1.52 | Hexa [MGP_PahariEiJ_G0015170] or Hexb [MGP_PahariEiJ_G0015890] or Hexd [MGP_PahariEiJ_G0018685] | -
HMR_7545 | chondroitin sulfate D (GlcNAc6S-GlcA2S), degradation product 2 + H2O => chondroitin sulfate D (GlcNAc6S-GlcA2S), degradation product 3 + H+ + sulfate | lysosome | - | - | -
HMR_7546 | chondroitin sulfate D (GlcNAc6S-GlcA2S), degradation product 3 + H2O => chondroitin sulfate D (GlcNAc6S-GlcA2S), degradation product 4 + glucuronate | lysosome | 3.2.1.31 | Gusb [MGP_PahariEiJ_G0024391] or Kl [MGP_PahariEiJ_G0024630] | -
HMR_7547 | chondroitin sulfate D (GlcNAc6S-GlcA2S), degradation product 4 + H2O => chondroitin sulfate D (GlcNAc6S-GlcA2S), degradation product 5 + H+ + sulfate | lysosome | 3.1.6.4, 3.2.1.18, 3.2.1.23, 3.4.16.5 | Glb1 [MGP_PahariEiJ_G0015635] and Neu1 [MGP_PahariEiJ_G0020480] and Galns [MGP_PahariEiJ_G0023266] and Ctsa [MGP_PahariEiJ_G0026115] | -
HMR_7549 | chondroitin sulfate D (GlcNAc6S-GlcA2S), degradation product 5 + H2O => chondroitin sulfate D (GlcNAc6S-GlcA2S), degradation product 6 + N-acetylgalactosamine | lysosome | 3.2.1.52 | Hexa [MGP_PahariEiJ_G0015170] or Hexb [MGP_PahariEiJ_G0015890] or Hexd [MGP_PahariEiJ_G0018685] | -
HMR_7550 | chondroitin sulfate D (GlcNAc6S-GlcA2S), degradation product 6 + H2O => chondroitin sulfate C (GalNAc6S-GlcA), degradation product 5 + H+ + sulfate | lysosome | - | - | -
HMR_7548 | chondroitin sulfate D (GlcNAc6S-GlcA2S), degradation product 4 + 2 H2O => chondroitin sulfate D (GlcNAc6S-GlcA2S), degradation product 6 + H+ + N-acetylgalactosamine + sulfate | lysosome | 3.2.1.52 | Hexa [MGP_PahariEiJ_G0015170] or Hexb [MGP_PahariEiJ_G0015890] or Hexd [MGP_PahariEiJ_G0018685] | -
HMR_7543 | chondroitin sulfate D (GlcNAc6S-GlcA2S), free chain + 2 H2O => chondroitin sulfate D (GlcNAc6S-GlcA2S), degradation product 2 + H+ + N-acetylgalactosamine + sulfate | lysosome | 3.2.1.52 | Hexa [MGP_PahariEiJ_G0015170] or Hexb [MGP_PahariEiJ_G0015890] or Hexd [MGP_PahariEiJ_G0018685] | -
HMR_7557 | chondroitin sulfate E (GalNAc4,6diS-GlcA) proteoglycan + H2O => [protein]-L-serine + chondroitin sulfate E (GalNAc4,6diS-GlcA), free chain | lysosome | - | - | -
HMR_7558 | chondroitin sulfate E (GalNAc4,6diS-GlcA), free chain + H2O => chondroitin sulfate E (GalNAc4,6diS-GlcA), degradation product 1 + H+ + sulfate | lysosome | 3.1.6.12 | Arsb [MGP_PahariEiJ_G0015862] | -
HMR_7560 | chondroitin sulfate E (GalNAc4,6diS-GlcA), degradation product 1 + H2O => chondroitin sulfate E (GalNAc4,6diS-GlcA), degradation product 2 + H+ + sulfate | lysosome | 3.1.6.4, 3.2.1.18, 3.2.1.23, 3.4.16.5 | Glb1 [MGP_PahariEiJ_G0015635] and Neu1 [MGP_PahariEiJ_G0020480] and Galns [MGP_PahariEiJ_G0023266] and Ctsa [MGP_PahariEiJ_G0026115] | -
HMR_7561 | chondroitin sulfate E (GalNAc4,6diS-GlcA), degradation product 2 + H2O => chondroitin sulfate E (GalNAc4,6diS-GlcA), degradation product 3 + N-acetylgalactosamine | lysosome | 3.2.1.52 | Hexa [MGP_PahariEiJ_G0015170] or Hexb [MGP_PahariEiJ_G0015890] or Hexd [MGP_PahariEiJ_G0018685] | -
HMR_7562 | chondroitin sulfate E (GalNAc4,6diS-GlcA), degradation product 3 + H2O => chondroitin sulfate E (GalNAc4,6diS-GlcA), degradation product 4 + glucuronate | lysosome | 3.2.1.31 | Gusb [MGP_PahariEiJ_G0024391] or Kl [MGP_PahariEiJ_G0024630] | -
HMR_7563 | chondroitin sulfate E (GalNAc4,6diS-GlcA), degradation product 4 + 3 H2O => chondroitin sulfate E (GalNAc4,6diS-GlcA), degradation product 7 + 2 H+ + N-acetylgalactosamine + 2 sulfate | lysosome | 3.2.1.52 | Hexa [MGP_PahariEiJ_G0015170] or Hexb [MGP_PahariEiJ_G0015890] or Hexd [MGP_PahariEiJ_G0018685] | -
HMR_7567 | chondroitin sulfate E (GalNAc4,6diS-GlcA), degradation product 7 + 5 H2O => D-xylose + 2 galactose + glucuronate + 2 H+ + 2 sulfate | lysosome | - | - | -
HMR_7564 | chondroitin sulfate E (GalNAc4,6diS-GlcA), degradation product 4 + H2O => chondroitin sulfate E (GalNAc4,6diS-GlcA), degradation product 5 + H+ + sulfate | lysosome | 3.1.6.12 | Arsb [MGP_PahariEiJ_G0015862] | -
HMR_7565 | chondroitin sulfate E (GalNAc4,6diS-GlcA), degradation product 5 + H2O => chondroitin sulfate E (GalNAc4,6diS-GlcA), degradation product 6 + H+ + sulfate | lysosome | 3.4.16.5, 3.2.1.35, 3.1.6.4, 3.2.1.23 | Hyal2 [MGP_PahariEiJ_G0015518] or Hyal1 [MGP_PahariEiJ_G0015519] or Hyal3 [MGP_PahariEiJ_G0015521] or Glb1 [MGP_PahariEiJ_G0015635] or LOC110317392 [MGP_PahariEiJ_G0021903] or LOC110317111 [MGP_PahariEiJ_G0021904] or LOC110317225 [MGP_PahariEiJ_G0021905] or Galns [MGP_PahariEiJ_G0023266] or Ctsa [MGP_PahariEiJ_G0026115] | -
HMR_7566 | chondroitin sulfate E (GalNAc4,6diS-GlcA), degradation product 6 + H2O => chondroitin sulfate E (GalNAc4,6diS-GlcA), degradation product 7 + N-acetylgalactosamine | lysosome | 3.2.1.52 | Hexa [MGP_PahariEiJ_G0015170] or Hexb [MGP_PahariEiJ_G0015890] or Hexd [MGP_PahariEiJ_G0018685] | -
HMR_7559 | chondroitin sulfate E (GalNAc4,6diS-GlcA), free chain + 3 H2O => chondroitin sulfate E (GalNAc4,6diS-GlcA), degradation product 3 + 2 H+ + N-acetylgalactosamine + 2 sulfate | lysosome | 3.2.1.35, 3.2.1.52 | Hexa [MGP_PahariEiJ_G0015170] or Hyal2 [MGP_PahariEiJ_G0015518] or Hyal1 [MGP_PahariEiJ_G0015519] or Hyal3 [MGP_PahariEiJ_G0015521] or Hexb [MGP_PahariEiJ_G0015890] or Hexd [MGP_PahariEiJ_G0018685] or LOC110317392 [MGP_PahariEiJ_G0021903] or LOC110317111 [MGP_PahariEiJ_G0021904] or LOC110317225 [MGP_PahariEiJ_G0021905] | -

Subsystem: Chondroitin sulfate degradation